# Protein export - Ochotona curzoniae (black-lipped pika)
KEGG pathway ocz03060
Organism: Ochotona curzoniae (black-lipped pika) (Eukaryotes > Animals > Mammals > Lagomorpha)
Derived from the reference map by orthology, which does not show that the pathway is active here.
Class: Genetic Information Processing > Folding, sorting and degradation

Genes:
- GET3 (121163045): (RefSeq) ATPase GET3 [K01551; EC 7.3.2.7, 7.3.-.-]
- SRP14 (121149380): signal recognition particle subunit SRP14 [K03104]
- SRP19 (121151656): signal recognition particle subunit SRP19 [K03105]
- SRP54 (121148874): signal recognition particle subunit SRP54 [K03106; EC 3.6.5.4]
- SRP68 (121162554): signal recognition particle subunit SRP68 [K03107]
- SRP72 (121147085): signal recognition particle subunit SRP72 [K03108]
- SRP9 (121148011): signal recognition particle subunit SRP9 [K03109]
- OXA1L (121148541): YidC/Oxa1 family membrane protein insertase [K03217]
- SEC61G (121145853): (RefSeq) protein transport protein Sec61 subunit gamma [K07342]
- SEC61B (121144688): (RefSeq) protein transport protein Sec61 subunit beta [K09481]
- HSPA5 (121172470): (RefSeq) endoplasmic reticulum chaperone BiP [K09490; EC 5.6.1.10]
- SEC63 (121158799): translocation protein SEC63 [K09540]
- IMMP1L (121156395): mitochondrial inner membrane protease subunit 1 [K09647; EC 3.4.21.-]
- 121158349: mitochondrial inner membrane protease subunit 2 [K09648; EC 3.4.21.-]
- IMMP2L (121170962): mitochondrial inner membrane protease subunit 2 [K09648; EC 3.4.21.-]
- SEC61A2 (121148138): (RefSeq) protein transport protein Sec61 subunit alpha isoform X1 [K10956]
- SEC61A1 (121166164): (RefSeq) protein transport protein Sec61 subunit alpha isoform X1 [K10956]
- SRPRB (121164832): signal recognition particle receptor subunit beta [K12272]
- SEC62 (121171368): (RefSeq) translocation protein SEC62 isoform X1 [K12275]
- SPCS1 (121165770): signal peptidase complex subunit 1 [K12946; EC 3.4.-.-]
- SPCS2 (121145426): signal peptidase complex subunit 2 [K12947; EC 3.4.-.-]
- SPCS3 (121146878): signal peptidase complex subunit 3 [K12948; EC 3.4.-.-]
- 121169300: signal peptidase complex subunit 3 [K12948; EC 3.4.-.-]
- SRPRA (121164552): signal recognition particle receptor subunit alpha [K13431]
- SGTA (121163183): (RefSeq) small glutamine-rich tetratricopeptide repeat-containing protein alpha [K16365]
- GET1 (121160660): (RefSeq) guided entry of tail-anchored proteins factor 1 isoform X1 [K22384]
- GET4 (121162822): (RefSeq) Golgi to ER traffic protein 4 homolog [K23387]
- 121167047: Golgi to ER traffic protein 4 homolog [K23387]
- 121167051: Golgi to ER traffic protein 4 homolog [K23387]
- UBL4A (121152575): (RefSeq) ubiquitin-like protein 4A [K23388]
- UBL4B (121168347): (RefSeq) ubiquitin-like protein 4B [K23388]
- BAG6 (121161938): large proline-rich protein BAG6 [K23390]
- 121158004: transmembrane protein 208 [K27164]
